Cell cycle > cytokinesis > preprophase microtubule organization
Cyanidioschyzon merolae, MapMan bin assignment (Mercator4 X4, Ensembl Plants 39)

Identifier: 13.4.1
Parent bin: Cell cycle > cytokinesis
Child terms with annotated genes: Cell cycle > cytokinesis > preprophase microtubule organization > TON1-TRM-PP2A (TTP) preprophase band formation complex (2); Cell cycle > cytokinesis > preprophase microtubule organization > Kinesin-14 microtubule-based motor protein (1)

Cell cycle > cytokinesis > preprophase microtubule organization > TON1-TRM-PP2A (TTP) preprophase band formation complex (2):
- CYME_CMD050C (protein phosphatase 2 regulatory subunit A)
- CYME_CML332C (protein phosphatase 2a)

Cell cycle > cytokinesis > preprophase microtubule organization > Kinesin-14 microtubule-based motor protein (1):
CYME_CMR497C
